Organism: Aestuariibaculum suncheonense. Proteins placed by automatic annotation (unreviewed entries).

Sub-pathway: 7,8-dihydroneopterin triphosphate from GTP
Step 1 of 1: GTP cyclohydrolase I (EC 3.5.4.16). Genes: folE (ICJ84_10785, A0A8J6Q833), folE (ICJ84_04660, A0A8J6UJD5)
  GTP + H2O = 7,8-dihydroneopterin 3'-triphosphate + formate + H(+) [RHEA:17473]

Pathway: 7,8-dihydroneopterin triphosphate biosynthesis (cofactor biosynthesis) in Aestuariibaculum suncheonense.
